A KEGG organism pathway
Organism: Chryseobacterium balustinum (Prokaryotes > Bacteria > Bacteroidota > Chryseobacterium)
Projected from a reference pathway through KEGG orthologs, so not all of it need apply to this organism.
Only part of this genome's gene assignments is listed here.

Reaction sequence 1:
(1) UDP-glucose => UDP-glucuronate. UDP-glucose + H2O + 2 NAD+ <=> UDP-glucuronate + 2 NADH + 2 H+ (R00286, EC 1.1.1.22). Catalysed by UDPglucose 6-dehydrogenase: EB354_18355.
(2) UDP-glucuronate <=> UDP-D-galacturonate (R01385, EC 5.1.3.6). Catalysed by UDP-glucuronate 4-epimerase: EB354_20600.

Further reactions:
- L-Gulonate <=> L-Gulono-1,4-lactone. L-Gulono-1,4-lactone + H2O <=> L-Gulonate (R02933, EC 3.1.1.17). Catalysed by gluconolactonase: EB354_12095.
- L-Galactose => L-Galactono-1,4-lactone. L-Galactose + NAD+ <=> L-Galactono-1,4-lactone + NADH + H+ (R07675, EC 1.1.1.122). Catalysed by D-threo-aldose 1-dehydrogenase: EB354_07600.
- D-Glucuronolactone <=> D-Glucarate. D-Glucuronolactone + NAD+ + 2 H2O <=> D-Glucarate + NADH + H+ (R02957, EC 1.2.1.3). Catalysed by aldehyde dehydrogenase (NAD+): EB354_06560, EB354_11620, EB354_12780.
- 2,5-Dioxopentanoate <=> 2-Oxoglutarate. 2,5-Dioxopentanoate + NADP+ + H2O <=> 2-Oxoglutarate + NADPH + H+ (R00264, EC 1.2.1.3). Catalysed by aldehyde dehydrogenase (NAD+): EB354_06560, EB354_11620, EB354_12780.

This pathway is Ascorbate and aldarate metabolism - Chryseobacterium balustinum.
KEGG pathway cbp00053
Class: Metabolism > Carbohydrate metabolism

Modules complete in this genome:
- UDP-GlcA/GalA biosynthesis, UDP-Glc => UDP-GlcA => UDP-GalA (M00999)
